One subsystem of EMBL GEMs Paenibacillus dendritiformis C454, a genome-scale metabolic model of Paenibacillus dendritiformis C454: 118 reactions and 70 genes.
The model file names no subsystems; reactions are grouped by the subsystem or pathway that their identifiers have in BiGG, VMH, KEGG or MetaCyc, so a group may be only a fragment of its pathway.

1. 1,2 diacylglycerol transport via flipping (periplasm to cytoplasm, n-C14:0)
   1,2-Diacyl-sn-glycerol (ditetradecanoyl, n-C14:0) [periplasm] → 1,2-Diacyl-sn-glycerol (ditetradecanoyl, n-C14:0) [cytosol]

2. 1,2 diacylglycerol transport via flipping (periplasm to cytoplasm, n-C16:1)
   1,2-Diacyl-sn-glycerol (dihexadec-9-enoyl, n-C16:1) [periplasm] → 1,2-Diacyl-sn-glycerol (dihexadec-9-enoyl, n-C16:1) [cytosol]

3. 1,2 diacylglycerol transport via flipping (periplasm to cytoplasm, n-C18:0)
   1,2-Diacyl-sn-glycerol (dioctadecanoyl, n-C18:0) [periplasm] → 1,2-Diacyl-sn-glycerol (dioctadecanoyl, n-C18:0) [cytosol]

4. 1,2 diacylglycerol transport via flipping (periplasm to cytoplasm, n-C18:1)
   1,2-Diacyl-sn-glycerol (dioctadec-11-enoyl, n-C18:1) [periplasm] → 1,2-Diacyl-sn-glycerol (dioctadec-11-enoyl, n-C18:1) [cytosol]

5. 2-Acyl-sn-glycero-3-phosphoethanolamine (n-C18:0) transporter via facilitated diffusion (periplasm)
   2-Acyl-sn-glycero-3-phosphoethanolamine (n-C18:0) [periplasm] → 2-Acyl-sn-glycero-3-phosphoethanolamine (n-C18:0) [cytosol]

6. 2-Acyl-sn-glycero-3-phosphoglycerol (n-C14:0) transporter via facilitated diffusion (periplasm)
   2-Acyl-sn-glycero-3-phosphoglycerol (n-C14:0) [periplasm] → 2-Acyl-sn-glycero-3-phosphoglycerol (n-C14:0) [cytosol]

7. 2-Acyl-sn-glycero-3-phosphoglycerol (n-C14:1) transporter via facilitated diffusion (periplasm)
   2-Acyl-sn-glycero-3-phosphoglycerol (n-C14:1) [periplasm] → 2-Acyl-sn-glycero-3-phosphoglycerol (n-C14:1) [cytosol]

8. 2-Acyl-sn-glycero-3-phosphoglycerol (n-C16:0) transporter via facilitated diffusion (periplasm)
   2-Acyl-sn-glycero-3-phosphoglycerol (n-C16:0) [periplasm] → 2-Acyl-sn-glycero-3-phosphoglycerol (n-C16:0) [cytosol]

9. 2-Acyl-sn-glycero-3-phosphoglycerol (n-C16:1) transporter via facilitated diffusion (periplasm)
   2-Acyl-sn-glycero-3-phosphoglycerol (n-C16:1) [periplasm] → 2-Acyl-sn-glycero-3-phosphoglycerol (n-C16:1) [cytosol]

10. 2-Acyl-sn-glycero-3-phosphoglycerol (n-C18:0) transporter via facilitated diffusion (periplasm)
   2-Acyl-sn-glycero-3-phosphoglycerol (n-C18:0) [periplasm] → 2-Acyl-sn-glycero-3-phosphoglycerol (n-C18:0) [cytosol]

11. 2-Acyl-sn-glycero-3-phosphoglycerol (n-C18:1) transporter via facilitated diffusion (periplasm)
   2-Acyl-sn-glycero-3-phosphoglycerol (n-C18:1) [periplasm] → 2-Acyl-sn-glycero-3-phosphoglycerol (n-C18:1) [cytosol]

12. D Glycerate 2 phosphate phosphate antiporter periplasm
   Phosphate [cytosol] + D-Glycerate 2-phosphate [periplasm] → D-Glycerate 2-phosphate [cytosol] + Phosphate [periplasm]
   Genes: WP_040733407.1

13. 3,4DHBZ1t LPAREN pp RPAREN
   H+ [periplasm] + 3,4-Dihydroxybenzoate [periplasm] ⇌ H+ [cytosol] + 3,4-Dihydroxybenzoate [cytosol]
   Genes: WP_006676058.1

14. 3 Phospho D glycerate phosphate antiporter periplasm
   Phosphate [cytosol] + 3-Phospho-D-glycerate [periplasm] → 3-Phospho-D-glycerate [cytosol] + Phosphate [periplasm]
   Genes: WP_040733407.1

15. 4-hydroxybenzoaldehyde transport in via proton symport  (periplasm)
   H+ [periplasm] + 4-Hydroxybenzaldehyde [periplasm] → H+ [cytosol] + 4-Hydroxybenzaldehyde [cytosol]

16. 4 hydroxyphenylacetate transport in via proton symport periplasm
   H+ [periplasm] + 4-Hydroxyphenylacetate [periplasm] → H+ [cytosol] + 4-Hydroxyphenylacetate [cytosol]
   Genes: WP_006675126.1

17. Adenine transport via proton symport (reversible) (periplasm)
   Adenine [periplasm] + H+ [periplasm] ⇌ Adenine [cytosol] + H+ [cytosol]
   Genes: L6439_RS03100

18. Adenosine transport in via proton symport (periplasm)
   Adenosine [periplasm] + H+ [periplasm] ⇌ Adenosine [cytosol] + H+ [cytosol]

19. D-alanyl-D-alanine (DalaDala) transport via ABC system (periplasm)
   ATP [cytosol] + H2O [cytosol] + D-Alanyl-D-alanine [periplasm] → ADP [cytosol] + D-Alanyl-D-alanine [cytosol] + H+ [cytosol] + Phosphate [cytosol]
   Genes: WP_006675113.1 and WP_006675114.1 and WP_006675115.1 and WP_006675116.1 and WP_006677162.1

20. L-aspartate transport in via proton symport (periplasm)
   L-Aspartate [periplasm] + H+ [periplasm] → L-Aspartate [cytosol] + H+ [cytosol]
   Genes: WP_006677734.1

21. Benzaldehyde transport in via proton symport (periplasm)
   H+ [periplasm] + Benzaldehyde [periplasm] → H+ [cytosol] + Benzaldehyde [cytosol]

22. Benzoate transport in via proton symport (periplasm)
   H+ [periplasm] + Benzoate [periplasm] → H+ [cytosol] + Benzoate [cytosol]
   Genes: WP_006676058.1

23. L-Cysteinylglycine (Cys-Gly) transport via ABC system (periplasm)
   ATP [cytosol] + H2O [cytosol] + Cys-Gly [periplasm] → ADP [cytosol] + Cys-Gly [cytosol] + H+ [cytosol] + Phosphate [cytosol]
   Genes: WP_006675113.1 and WP_006675114.1 and WP_006675115.1 and WP_006675116.1 and WP_006677162.1

24. CO2 transporter via diffusion (periplasm)
   CO2 [periplasm] ⇌ CO2 [cytosol]
   Genes: none (spontaneous)

25. L-carnitine outward transport (H+ antiport)
   L-Carnitine [periplasm] + H+ [periplasm] ⇌ L-Carnitine [cytosol] + H+ [cytosol]
   Genes: WP_006678287.1

26. Cytidine transport in via proton symport (periplasm)
   Cytidine [periplasm] + H+ [periplasm] ⇌ Cytidine [cytosol] + H+ [cytosol]

27. D-alanine transport in via proton symport (periplasm)
   D-Alanine [periplasm] + H+ [periplasm] → D-Alanine [cytosol] + H+ [cytosol]

28. D-arabinose transport via proton antiport (periplasm)
   H+ [periplasm] + D Arabinose [cytosol] → H+ [cytosol] + D Arabinose [periplasm]
   Genes: WP_006674645.1 or WP_006679989.1

29. Ethanol reversible transport via diffusion (periplasm)
   Ethanol [periplasm] ⇌ Ethanol [cytosol]
   Genes: none (spontaneous)

30. Fatty-acid--CoA ligase (isovalerate transport via vectoral Co-A coupling)
   ATP [cytosol] + Coenzyme A [cytosol] + H+ [periplasm] + 3-Methylbutanoic acid [periplasm] → AMP [cytosol] + H+ [cytosol] + Diphosphate [cytosol] + Isovaleryl-CoA [cytosol]

31. Iron (II) transport via ABC system (GTP) (periplasm)
   GTP [cytosol] + H2O [cytosol] + Fe2+ [periplasm] → Fe2+ [cytosol] + GDP [cytosol] + H+ [cytosol] + Phosphate [cytosol]
   Genes: WP_006675440.1

32. Iron (III) transport via ABC system (GTP) (periplasm)
   GTP [cytosol] + H2O [cytosol] + Fe3+ [periplasm] → Fe3+ [cytosol] + GDP [cytosol] + H+ [cytosol] + Phosphate [cytosol]
   Genes: WP_006675440.1

33. Enterochelin transport (secretion)
   Enterochelin [cytosol] + H+ [periplasm] → H+ [cytosol] + Enterochelin [periplasm]
   Genes: WP_006678961.1

34. Fumarate transport via proton symport (3 H) (periplasm)
   Fumarate [periplasm] + 3 H+ [periplasm] → Fumarate [cytosol] + 3 H+ [cytosol]
   Genes: WP_006679987.1

35. Succinate:fumarate antiporter (periplasm)
   Succinate [cytosol] + Fumarate [periplasm] ⇌ Fumarate [cytosol] + Succinate [periplasm]
   Genes: WP_006679987.1

36. Sn-glycerol-3-phosphocholine transport via ABC system (periplasm)
   ATP [cytosol] + H2O [cytosol] + Sn-Glycero-3-phosphocholine [periplasm] → ADP [cytosol] + Sn-Glycero-3-phosphocholine [cytosol] + H+ [cytosol] + Phosphate [cytosol]
   Genes: WP_006675148.1 and WP_006675667.1 and WP_006676549.1 and WP_006679522.1

37. Sn-glycerol-3-phosphoethanolamine transport via ABC system (periplasm)
   ATP [cytosol] + H2O [cytosol] + Sn-Glycero-3-phosphoethanolamine [periplasm] → ADP [cytosol] + Sn-Glycero-3-phosphoethanolamine [cytosol] + H+ [cytosol] + Phosphate [cytosol]
   Genes: WP_006675148.1 and WP_006675667.1 and WP_006676549.1 and WP_006679522.1

38. Sn-glycerol-3-phosphoglycerol transport via ABC system (periplasm)
   ATP [cytosol] + H2O [cytosol] + Glycerophosphoglycerol [periplasm] → ADP [cytosol] + Glycerophosphoglycerol [cytosol] + H+ [cytosol] + Phosphate [cytosol]
   Genes: WP_006675148.1 and WP_006675667.1 and WP_006676549.1 and WP_006679522.1

39. Sn-glycerol-3-phosphoethanolamine transport via ABC system (periplasm)
   ATP [cytosol] + H2O [cytosol] + Sn-Glycero-3-phospho-1-inositol [periplasm] → ADP [cytosol] + Sn-Glycero-3-phospho-1-inositol [cytosol] + H+ [cytosol] + Phosphate [cytosol]
   Genes: WP_006675148.1 and WP_006675667.1 and WP_006676549.1 and WP_006679522.1

40. Sn-glycerol-3-phosphoserine transport via ABC system (periplasm)
   ATP [cytosol] + H2O [cytosol] + Glycerophosphoserine [periplasm] → ADP [cytosol] + Glycerophosphoserine [cytosol] + H+ [cytosol] + Phosphate [cytosol]
   Genes: WP_006675148.1 and WP_006675667.1 and WP_006676549.1 and WP_006679522.1

41. D-glucose transport via ABC system (periplasm), EC 3.6.3.17
   ATP [cytosol] + H2O [cytosol] + D-Glucose [periplasm] → ADP [cytosol] + D-Glucose [cytosol] + H+ [cytosol] + Phosphate [cytosol]
   Genes: WP_006675148.1 and WP_006677686.1 and WP_006677687.1 and WP_040731903.1

42. D-gluconate transport via proton symport, reversible (periplasm)
   D-Gluconate [periplasm] + H+ [periplasm] ⇌ D-Gluconate [cytosol] + H+ [cytosol]
   Genes: WP_006675523.1

43. L-glutamate transport via proton symport, reversible (periplasm)
   L-Glutamate [periplasm] + H+ [periplasm] ⇌ L-Glutamate [cytosol] + H+ [cytosol]
   Genes: WP_006677734.1

44. Sn-Glycerol 3-phosphate transport via ABC system (periplasm), EC 3.6.3.20
   ATP [cytosol] + H2O [cytosol] + Glycerol 3-phosphate [periplasm] → ADP [cytosol] + Glycerol 3-phosphate [cytosol] + H+ [cytosol] + Phosphate [cytosol]
   Genes: WP_006675148.1 and WP_006675667.1 and WP_006676549.1 and WP_006679522.1

45. Glycerol transport via channel (periplasm)
   Glycerol [cytosol] ⇌ Glycerol [periplasm]
   Genes: none (spontaneous)

46. Guanosine transport in via proton symport (periplasm)
   Guanosine [periplasm] + H+ [periplasm] → Guanosine [cytosol] + H+ [cytosol]

47. H2O transport via diffusion (periplasm)
   H2O [periplasm] ⇌ H2O [cytosol]
   Genes: none (spontaneous)

48. L-histidine transport via ABC system (periplasm), EC 3.6.3.21
   ATP [cytosol] + H2O [cytosol] + L-Histidine [periplasm] → ADP [cytosol] + H+ [cytosol] + L-Histidine [cytosol] + Phosphate [cytosol]
   Genes: WP_006679974.1 and WP_006679976.1

49. L-isoleucine transport via ABC system (periplasm)
   ATP [cytosol] + H2O [cytosol] + L-Isoleucine [periplasm] → ADP [cytosol] + H+ [cytosol] + L-Isoleucine [cytosol] + Phosphate [cytosol]
   Genes: WP_006679928.1 and WP_006679929.1 and WP_006679930.1 and WP_006679931.1 and WP_006679932.1

50. Na+/myo-inositol symporter (periplasm)
   Myo-Inositol [periplasm] + Sodium [periplasm] → Myo-Inositol [cytosol] + Sodium [cytosol]
   Genes: WP_006679125.1

51. Lactose transport via proton aniport (periplasm)
   Lactose [cytosol] + H+ [periplasm] → H+ [cytosol] + Lactose [periplasm]
   Genes: WP_006674645.1 or WP_083835625.1

52. L-leucine transport via ABC system (periplasm)
   ATP [cytosol] + H2O [cytosol] + L-Leucine [periplasm] → ADP [cytosol] + H+ [cytosol] + L-Leucine [cytosol] + Phosphate [cytosol]
   Genes: WP_006679928.1 and WP_006679929.1 and WP_006679930.1 and WP_006679931.1 and WP_006679932.1

53. Methanol reversible transport via diffusion (periplasm)
   Methanol [periplasm] ⇌ Methanol [cytosol]
   Genes: none (spontaneous)

54. Nitrogen exchange, diffusion (periplasm)
   Nitrogen [periplasm] ⇌ Nitrogen [cytosol]

55. Phosphatidate transport via ABC system (n-C12:0, periplasm)
   ATP [cytosol] + H2O [cytosol] + 1,2-didodecanoyl-sn-glycerol 3-phosphate [cytosol] → ADP [cytosol] + H+ [cytosol] + Phosphate [cytosol] + 1,2-didodecanoyl-sn-glycerol 3-phosphate [periplasm]
   Genes: WP_006677179.1 or WP_006677363.1 or WP_006679813.1

56. Phosphatidate transport via ABC system (n-C14:0, periplasm)
   ATP [cytosol] + H2O [cytosol] + 1,2-ditetradecanoyl-sn-glycerol 3-phosphate [cytosol] → ADP [cytosol] + H+ [cytosol] + Phosphate [cytosol] + 1,2-ditetradecanoyl-sn-glycerol 3-phosphate [periplasm]
   Genes: WP_006677179.1 or WP_006677363.1 or WP_006679813.1

57. Phosphatidate transport via ABC system (n-C14:1, periplasm)
   ATP [cytosol] + H2O [cytosol] + 1,2-ditetradec-7-enoyl-sn-glycerol 3-phosphate [cytosol] → ADP [cytosol] + H+ [cytosol] + Phosphate [cytosol] + 1,2-ditetradec-7-enoyl-sn-glycerol 3-phosphate [periplasm]
   Genes: WP_006677179.1 or WP_006677363.1 or WP_006679813.1

58. Phosphatidate transport via ABC system (n-C16:0, periplasm)
   ATP [cytosol] + H2O [cytosol] + 1,2-dihexadecanoyl-sn-glycerol 3-phosphate [cytosol] → ADP [cytosol] + H+ [cytosol] + Phosphate [cytosol] + 1,2-dihexadecanoyl-sn-glycerol 3-phosphate [periplasm]
   Genes: WP_006677179.1 or WP_006677363.1 or WP_006679813.1

59. Phosphatidate transport via ABC system (n-C16:1, periplasm)
   ATP [cytosol] + H2O [cytosol] + 1,2-dihexadec-9-enoyl-sn-glycerol 3-phosphate [cytosol] → ADP [cytosol] + H+ [cytosol] + Phosphate [cytosol] + 1,2-dihexadec-9-enoyl-sn-glycerol 3-phosphate [periplasm]
   Genes: WP_006677179.1 or WP_006677363.1 or WP_006679813.1

60. Phosphatidate transport via ABC system (n-C18:0, periplasm)
   ATP [cytosol] + H2O [cytosol] + 1,2-dioctadecanoyl-sn-glycerol 3-phosphate [cytosol] → ADP [cytosol] + H+ [cytosol] + Phosphate [cytosol] + 1,2-dioctadecanoyl-sn-glycerol 3-phosphate [periplasm]
   Genes: WP_006677179.1 or WP_006677363.1 or WP_006679813.1

61. Phosphatidate transport via ABC system (n-C18:1, periplasm)
   ATP [cytosol] + H2O [cytosol] + 1,2-dioctadec-11-enoyl-sn-glycerol 3-phosphate [cytosol] → ADP [cytosol] + H+ [cytosol] + Phosphate [cytosol] + 1,2-dioctadec-11-enoyl-sn-glycerol 3-phosphate [periplasm]
   Genes: WP_006677179.1 or WP_006677363.1 or WP_006679813.1

62. Phosphatidylethanolamine transport via ABC system (n-C12:0, periplasm)
   ATP [cytosol] + H2O [cytosol] + Phosphatidylethanolamine (didodecanoyl, n-C12:0) [cytosol] → ADP [cytosol] + H+ [cytosol] + Phosphate [cytosol] + Phosphatidylethanolamine (didodecanoyl, n-C12:0) [periplasm]
   Genes: WP_006677179.1 or WP_006677363.1 or WP_006679813.1

63. Phosphatidylethanolamine transport via ABC system (n-C14:0, periplasm)
   ATP [cytosol] + H2O [cytosol] + Phosphatidylethanolamine (ditetradecanoyl, n-C14:0) [cytosol] → ADP [cytosol] + H+ [cytosol] + Phosphate [cytosol] + Phosphatidylethanolamine (ditetradecanoyl, n-C14:0) [periplasm]
   Genes: WP_006677179.1 or WP_006677363.1 or WP_006679813.1

64. Phosphatidylethanolamine transport via ABC system (n-C14:1, periplasm)
   ATP [cytosol] + H2O [cytosol] + Phosphatidylethanolamine (ditetradec-7-enoyl, n-C14:1) [cytosol] → ADP [cytosol] + H+ [cytosol] + Phosphate [cytosol] + Phosphatidylethanolamine (ditetradec-7-enoyl, n-C14:1) [periplasm]
   Genes: WP_006677179.1 or WP_006677363.1 or WP_006679813.1

65. Phosphatidylethanolamine transport via ABC system (n-C16:0, periplasm)
   ATP [cytosol] + H2O [cytosol] + Phosphatidylethanolamine (dihexadecanoyl, n-C16:0) [cytosol] → ADP [cytosol] + H+ [cytosol] + Phosphate [cytosol] + Phosphatidylethanolamine (dihexadecanoyl, n-C16:0) [periplasm]
   Genes: WP_006677179.1 or WP_006677363.1 or WP_006679813.1

66. Phosphatidylethanolamine transport via ABC system (n-C16:1, periplasm)
   ATP [cytosol] + H2O [cytosol] + Phosphatidylethanolamine (dihexadec-9enoyl, n-C16:1) [cytosol] → ADP [cytosol] + H+ [cytosol] + Phosphate [cytosol] + Phosphatidylethanolamine (dihexadec-9enoyl, n-C16:1) [periplasm]
   Genes: WP_006677179.1 or WP_006677363.1 or WP_006679813.1

67. Phosphatidylethanolamine transport via ABC system (n-C18:0, periplasm)
   ATP [cytosol] + H2O [cytosol] + Phosphatidylethanolamine (dioctadecanoyl, n-C18:0) [cytosol] → ADP [cytosol] + H+ [cytosol] + Phosphate [cytosol] + Phosphatidylethanolamine (dioctadecanoyl, n-C18:0) [periplasm]
   Genes: WP_006677179.1 or WP_006677363.1 or WP_006679813.1

68. Phosphatidylethanolamine transport via ABC system (n-C18:1, periplasm)
   ATP [cytosol] + H2O [cytosol] + Phosphatidylethanolamine (dioctadec-11-enoyl, n-C18:1) [cytosol] → ADP [cytosol] + H+ [cytosol] + Phosphate [cytosol] + Phosphatidylethanolamine (dioctadec-11-enoyl, n-C18:1) [periplasm]
   Genes: WP_006677179.1 or WP_006677363.1 or WP_006679813.1

69. Phosphoenolpyruvate phosphate antiporter periplasm
   Phosphate [cytosol] + Phosphoenolpyruvate [periplasm] → Phosphoenolpyruvate [cytosol] + Phosphate [periplasm]
   Genes: WP_040733407.1

70. N-Acetyl-D-glucosamine transport via PEP:Pyr PTS  (periplasm)
   Phosphoenolpyruvate [cytosol] + N-Acetyl-D-glucosamine [periplasm] → N-Acetyl-D-glucosamine 6-phosphate [cytosol] + Pyruvate [cytosol]
   Genes: (WP_006675132.1 and WP_006675137.1 and WP_006679136.1) or (WP_006675132.1 and WP_006679136.1 and WP_006679596.1) or (WP_006675132.1 and WP_006675137.1 and WP_006679136.1 and WP_006679596.1)

71. Cellobiose transport via PEPPyr PTS
   Phosphoenolpyruvate [cytosol] + Cellobiose [extracellular space] → Pyruvate [cytosol] + 6pgg c [cytosol]
   Genes: WP_006675135.1 and L6439_RS29040 and WP_006678788.1

72. Chitobiose transport via PEP:Pyr PTS (periplasm)
   Phosphoenolpyruvate [cytosol] + N,N'-diacetylchitobiose [periplasm] → Diacetylchitobiose-6-phosphate [cytosol] + Pyruvate [cytosol]
   Genes: WP_006679596.1

73. D-glucose transport via PEP:Pyr PTS (periplasm)
   Phosphoenolpyruvate [cytosol] + D-Glucose [periplasm] → D-Glucose 6-phosphate [cytosol] + Pyruvate [cytosol]
   Genes: (WP_006675137.1 and WP_006679136.1) or (WP_006675132.1 and WP_006675137.1 and WP_006679136.1) or (WP_006675132.1 and WP_006675137.1 and WP_006679136.1 and WP_006679596.1)

74. Phosphatidylglycerol transport via ABC system (n-C12:0, periplasm)
   ATP [cytosol] + H2O [cytosol] + Phosphatidylglycerol (didodecanoyl, n-C12:0) [cytosol] → ADP [cytosol] + H+ [cytosol] + Phosphate [cytosol] + Phosphatidylglycerol (didodecanoyl, n-C12:0) [periplasm]
   Genes: WP_006677179.1 or WP_006677363.1 or WP_006679813.1

75. Phosphatidylglycerol transport via ABC system (n-C14:0, periplasm)
   ATP [cytosol] + H2O [cytosol] + Phosphatidylglycerol (ditetradecanoyl, n-C14:0) [cytosol] → ADP [cytosol] + H+ [cytosol] + Phosphate [cytosol] + Phosphatidylglycerol (ditetradecanoyl, n-C14:0) [periplasm]
   Genes: WP_006677179.1 or WP_006677363.1 or WP_006679813.1

76. Phosphatidylglycerol transport via ABC system (n-C14:1, periplasm)
   ATP [cytosol] + H2O [cytosol] + Phosphatidylglycerol (ditetradec-7-enoyl, n-C14:1) [cytosol] → ADP [cytosol] + H+ [cytosol] + Phosphate [cytosol] + Phosphatidylglycerol (ditetradec-7-enoyl, n-C14:1) [periplasm]
   Genes: WP_006677179.1 or WP_006677363.1 or WP_006679813.1

77. Phosphatidylglycerol transport via ABC system (n-C16:0, periplasm)
   ATP [cytosol] + H2O [cytosol] + Phosphatidylglycerol (dihexadecanoyl, n-C16:0) [cytosol] → ADP [cytosol] + H+ [cytosol] + Phosphate [cytosol] + Phosphatidylglycerol (dihexadecanoyl, n-C16:0) [periplasm]
   Genes: WP_006677179.1 or WP_006677363.1 or WP_006679813.1

78. Phosphatidylglycerol transport via ABC system (n-C16:1, periplasm)
   ATP [cytosol] + H2O [cytosol] + Phosphatidylglycerol (dihexadec-9-enoyl, n-C16:1) [cytosol] → ADP [cytosol] + H+ [cytosol] + Phosphate [cytosol] + Phosphatidylglycerol (dihexadec-9-enoyl, n-C16:1) [periplasm]
   Genes: WP_006677179.1 or WP_006677363.1 or WP_006679813.1

79. Phosphatidylglycerol transport via ABC system (n-C18:0, periplasm)
   ATP [cytosol] + H2O [cytosol] + Phosphatidylglycerol (dioctadecanoyl, n-C18:0) [cytosol] → ADP [cytosol] + H+ [cytosol] + Phosphate [cytosol] + Phosphatidylglycerol (dioctadecanoyl, n-C18:0) [periplasm]
   Genes: WP_006677179.1 or WP_006677363.1 or WP_006679813.1

80. Phosphatidylglycerol transport via ABC system (n-C18:1, periplasm)
   ATP [cytosol] + H2O [cytosol] + Phosphatidylglycerol (dioctadec-11-enoyl, n-C18:1) [cytosol] → ADP [cytosol] + H+ [cytosol] + Phosphate [cytosol] + Phosphatidylglycerol (dioctadec-11-enoyl, n-C18:1) [periplasm]
   Genes: WP_006677179.1 or WP_006677363.1 or WP_006679813.1

81. Phosphatidylglycerophosphate transport via ABC system (n-C14:0, periplasm)
   ATP [cytosol] + H2O [cytosol] + Phosphatidylglycerophosphate (ditetradecanoyl, n-C14:0) [cytosol] → ADP [cytosol] + H+ [cytosol] + Phosphate [cytosol] + Phosphatidylglycerophosphate (ditetradecanoyl, n-C14:0) [periplasm]
   Genes: WP_006677179.1 or WP_006677363.1 or WP_006679813.1

82. Phosphatidylglycerophosphate transport via ABC system (n-C14:1, periplasm)
   ATP [cytosol] + H2O [cytosol] + Phosphatidylglycerophosphate (ditetradec-7-enoyl, n-C14:1) [cytosol] → ADP [cytosol] + H+ [cytosol] + Phosphate [cytosol] + Phosphatidylglycerophosphate (ditetradec-7-enoyl, n-C14:1) [periplasm]
   Genes: WP_006677179.1 or WP_006677363.1 or WP_006679813.1

83. Phosphatidylglycerophosphate transport via ABC system (n-C16:0, periplasm)
   ATP [cytosol] + H2O [cytosol] + Phosphatidylglycerophosphate (dihexadecanoyl, n-C16:0) [cytosol] → ADP [cytosol] + H+ [cytosol] + Phosphate [cytosol] + Phosphatidylglycerophosphate (dihexadecanoyl, n-C16:0) [periplasm]
   Genes: WP_006677179.1 or WP_006677363.1 or WP_006679813.1

84. Phosphatidylglycerophosphate transport via ABC system (n-C16:1, periplasm)
   ATP [cytosol] + H2O [cytosol] + Phosphatidylglycerophosphate (dihexadec-9-enoyl, n-C16:1) [cytosol] → ADP [cytosol] + H+ [cytosol] + Phosphate [cytosol] + Phosphatidylglycerophosphate (dihexadec-9-enoyl, n-C16:1) [periplasm]
   Genes: WP_006677179.1 or WP_006677363.1 or WP_006679813.1

85. Phosphatidylglycerophosphate transport via ABC system (n-C18:0, periplasm)
   ATP [cytosol] + H2O [cytosol] + Phosphatidylglycerophosphate (dioctadecanoyl, n-C18:0) [cytosol] → ADP [cytosol] + H+ [cytosol] + Phosphate [cytosol] + Phosphatidylglycerophosphate (dioctadecanoyl, n-C18:0) [periplasm]
   Genes: WP_006677179.1 or WP_006677363.1 or WP_006679813.1

86. Phosphatidylglycerophosphate transport via ABC system (n-C18:1, periplasm)
   ATP [cytosol] + H2O [cytosol] + Phosphatidylglycerophosphate (dioctadec-11-enoyl, n-C18:1) [cytosol] → ADP [cytosol] + H+ [cytosol] + Phosphate [cytosol] + Phosphatidylglycerophosphate (dioctadec-11-enoyl, n-C18:1) [periplasm]
   Genes: WP_006677179.1 or WP_006677363.1 or WP_006679813.1

87. Protoheme transport via ABC system (periplasm), EC 3.6.3.41
   ATP [cytosol] + H2O [cytosol] + Protoheme [cytosol] → ADP [cytosol] + H+ [cytosol] + Phosphate [cytosol] + Protoheme [periplasm]
   Genes: WP_006679650.1 and WP_006679770.1 and WP_006679771.1

88. H+/Propionate symporter (periplasm)
   H+ [periplasm] + Propionate (n-C3:0) [periplasm] → H+ [cytosol] + Propionate (n-C3:0) [cytosol]

89. L-Prolinylglycine (Pro-Gly) transport via ABC system (periplasm)
   ATP [cytosol] + H2O [cytosol] + L-Prolinylglycine [periplasm] → ADP [cytosol] + H+ [cytosol] + Phosphate [cytosol] + L-Prolinylglycine [cytosol]
   Genes: WP_006675113.1 and WP_006675114.1 and WP_006675115.1 and WP_006675116.1 and WP_006677162.1

90. L-proline reversible transport via proton symport (periplasm)
   H+ [periplasm] + L-Proline [periplasm] ⇌ H+ [cytosol] + L-Proline [cytosol]
   Genes: WP_006678287.1

91. Putrescine transport via ABC system (periplasm), EC 3.6.3.31
   ATP [cytosol] + H2O [cytosol] + Putrescine [periplasm] → ADP [cytosol] + H+ [cytosol] + Phosphate [cytosol] + Putrescine [cytosol]
   Genes: WP_006680008.1

92. D-ribose transport via ABC system (periplasm), EC 3.6.3.17
   ATP [cytosol] + H2O [cytosol] + D-Ribose [periplasm] → ADP [cytosol] + H+ [cytosol] + Phosphate [cytosol] + D-Ribose [cytosol]
   Genes: WP_006674736.1

93. L-serine via sodium symport (periplasm)
   Sodium [periplasm] + L-Serine [periplasm] → Sodium [cytosol] + L-Serine [cytosol]
   Genes: WP_006679305.1

94. Sulfite transport via ABC system (periplasm)
   ATP [cytosol] + H2O [cytosol] + Sulfite [periplasm] → ADP [cytosol] + H+ [cytosol] + Phosphate [cytosol] + Sulfite [cytosol]
   Genes: WP_006677756.1 and WP_006677757.1 and WP_006677758.1 and WP_006678487.1

95. Spermidine transport out via proton antiport (periplasm)
   Spermidine [cytosol] + H+ [periplasm] → H+ [cytosol] + Spermidine [periplasm]
   Genes: WP_006675564.1

96. Taurine transport via ABC system (periplasm), EC 3.6.3.36
   ATP [cytosol] + H2O [cytosol] + Taurine [periplasm] → ADP [cytosol] + H+ [cytosol] + Phosphate [cytosol] + Taurine [cytosol]

97. Toluene transport via diffusion
   Toluene [periplasm] ⇌ Toluene [cytosol]

98. UHBZ1t LPAREN pp RPAREN
   H+ [periplasm] + 4-Hydroxybenzoate [periplasm] ⇌ 4-Hydroxybenzoate [cytosol] + H+ [cytosol]
   Genes: WP_006676058.1

99. Uracil transport in via proton symport (periplasm)
   H+ [periplasm] + Uracil [periplasm] → H+ [cytosol] + Uracil [cytosol]
   Genes: WP_006679655.1

100. Uridine transport in via proton symport (periplasm)
   H+ [periplasm] + Uridine [periplasm] ⇌ H+ [cytosol] + Uridine [cytosol]

101. L-valine transport via ABC system (periplasm)
   ATP [cytosol] + H2O [cytosol] + L-Valine [periplasm] → ADP [cytosol] + H+ [cytosol] + Phosphate [cytosol] + L-Valine [cytosol]
   Genes: WP_006679928.1 and WP_006679929.1 and WP_006679930.1 and WP_006679931.1 and WP_006679932.1

102. L-xylulose transport in via proton symport (periplasm)
   H+ [periplasm] + L-Xylulose [periplasm] → H+ [cytosol] + L-Xylulose [cytosol]

103. L-arabinose transport via proton symport (periplasm)
   L-Arabinose [periplasm] + H+ [periplasm] ⇌ L-Arabinose [cytosol] + H+ [cytosol]

104. L-arabinose transport via proton antiport (periplasm)
   L-Arabinose [cytosol] + H+ [periplasm] → H+ [cytosol] + L-Arabinose [periplasm]
   Genes: WP_006674645.1 or WP_083835625.1

105. D-carnitine outward transport (H+ antiport)
   D-Carnitine [periplasm] + H+ [periplasm] ⇌ D-Carnitine [cytosol] + H+ [cytosol]
   Genes: WP_006678287.1

106. L-carnitine/D-carnitine antiporter (periplasm)
   D-Carnitine [cytosol] + L-Carnitine [periplasm] → L-Carnitine [cytosol] + D-Carnitine [periplasm]

107. Chromate transport via ABC system (periplasm)
   ATP [cytosol] + H2O [cytosol] + Chromate [periplasm] → ADP [cytosol] + H+ [cytosol] + Phosphate [cytosol] + Chromate [cytosol]
   Genes: WP_006677756.1 and WP_006677757.1 and WP_006677758.1 and WP_006678487.1

108. Chromate transport out via proton antiport (cytoplasm to periplasm)
   H+ [periplasm] + Chromate [cytosol] → H+ [cytosol] + Chromate [periplasm]
   Genes: WP_006678646.1 and WP_006678647.1

109. L-cysteine export via ABC system (cytoplasm to periplasm), EC 3.6.3.21
   ATP [cytosol] + L-Cysteine [cytosol] + H2O [cytosol] → ADP [cytosol] + H+ [cytosol] + Phosphate [cytosol] + L-Cysteine [periplasm]
   Genes: WP_006676199.1 and WP_006676200.1

110. L-cysteine uptake via ABC system (periplasm), EC 3.6.3.21
   ATP [cytosol] + H2O [cytosol] + L-Cysteine [periplasm] → ADP [cytosol] + L-Cysteine [cytosol] + H+ [cytosol] + Phosphate [cytosol]
   Genes: WP_006674563.1 and WP_006674564.1 and WP_006674565.1

111. L-cysteine export via facilitated transport
   L-Cysteine [cytosol] → L-Cysteine [periplasm]
   Genes: WP_006677596.1

112. Glutathione export via ABC system (cytoplasm to periplasm)
   ATP [cytosol] + Reduced glutathione [cytosol] + H2O [cytosol] → ADP [cytosol] + H+ [cytosol] + Phosphate [cytosol] + Reduced glutathione [periplasm]
   Genes: WP_006679183.1 or (WP_006676199.1 and WP_006676200.1)

113. Reduced glutathione via ABC system (periplasm)
   ATP [cytosol] + H2O [cytosol] + Reduced glutathione [periplasm] → ADP [cytosol] + Reduced glutathione [cytosol] + H+ [cytosol] + Phosphate [cytosol]
   Genes: (WP_006675116.1 and WP_006675548.1 and WP_006675549.1 and WP_006675746.1) or (WP_006675116.1 and WP_006675548.1 and WP_006675549.1 and WP_006678925.1)

114. L-lysine transport via ABC system (periplasm), EC 3.6.3.21
   ATP [cytosol] + H2O [cytosol] + L-Lysine [periplasm] → ADP [cytosol] + H+ [cytosol] + L-Lysine [cytosol] + Phosphate [cytosol]
   Genes: WP_006679974.1 and WP_006679976.1

115. L-lysine transport out via proton antiport (cytoplasm to periplasm)
   L-Lysine [cytosol] + H+ [periplasm] → H+ [cytosol] + L-Lysine [periplasm]
   Genes: WP_006678455.1

116. L-lysine transport in via proton symport (periplasm)
   H+ [periplasm] + L-Lysine [periplasm] → H+ [cytosol] + L-Lysine [cytosol]
   Genes: WP_006678792.1

117. Melibiose transport in via symport (periplasm)
   H+ [periplasm] + Melibiose [periplasm] → H+ [cytosol] + Melibiose [cytosol]

118. Melibiose transport in via antiport (periplasm)
   Melibiose [cytosol] + H+ [periplasm] → H+ [cytosol] + Melibiose [periplasm]
   Genes: WP_006674645.1 or WP_083835625.1

Subsystem: Transport, Inner Membrane